Cyclin A:Cdk2-associated events at S phase entry

Organism: Rattus norvegicus
Source: Reactome R-RNO-69656; GO: positive regulation of DNA replication (GO:0045740)

Inferred computationally, by protein orthology, from the curated human pathway; names of forms and residue numbers follow that pathway's proteins.

References, PMID: 11231585, 1396589, 10454565, 11907280, 15014502, 7629134

Parent pathway: S Phase
Contains the pathways:
- SCF(Skp2)-mediated degradation of p27/p21

Steps, following the curated links (steps without a link are placed after those that make their inputs):

(1) Formation of Cyclin A:Cdk2 complexes
CDK2 + CCNA → CCNA:CDK2
Location: cytosol
Where:
  CCNA = any of CCNA1, CCNA2
  CCNA:CDK2 = complex of CDK2, CCNA
References, PMID: 1312467
Followed by: step 2

(2) Translocation of Cyclin A:Cdk2 complexes to the nucleus
CCNA:CDK2 [cytosol] → CCNA:CDK2 [nucleoplasm]
References, PMID: 11907280
Followed by: step 5, step 9, step 3

(3) Phosphorylation of Cyclin A:Cdk2 at Tyr 15
CCNA:CDK2 + ATP → CCNA:p-Y15-CDK2 + ADP
Location: nucleoplasm
Enzyme or catalyst: WEE1, protein tyrosine kinase activity (EC 2.7.10.2)
Positive regulators: CABLES1
Where:
  CCNA:p-Y15-CDK2 = complex of p-Y15-CDK2 (Cdk2), CCNA
  p-Y15-CDK2 (Cdk2): with O4'-phospho-L-tyrosine at 15
References, PMID: 11585773, 1396589
Followed by: step 4

(4) Cdc25A mediated dephosphorylation of Cyclin A:phospho-Cdk2
CCNA:p-Y15-CDK2 + H2O → Pi + CCNA:CDK2
Location: nucleoplasm
Enzyme or catalyst: Cdc25 A/B, phosphoprotein phosphatase activity (EC 3.1.3.55)
Where:
  Cdc25 A/B = any of CDC25A, CDC25B
References, PMID: 10454565
Followed by: step 5

(5) CAK-mediated phosphorylation of Cyclin A:Cdk2
CCNA:CDK2 + ATP → CCNA:p-T160-CDK2 + ADP
Location: nucleoplasm
Enzyme or catalyst: CAK, protein serine/threonine kinase activity (EC 2.7.11.-)
Where:
  CCNA:p-T160-CDK2 = complex of p-T160-CDK2 (Cdk2), CCNA
  p-T160-CDK2 (Cdk2): with O-phospho-L-threonine at 160
  CAK = complex of MNAT1, CDK7, CCNH
References, PMID: 7629134
Follows, from another pathway: Degradation of ubiquitinated p27/p21 by the 26S proteasome (in SCF(Skp2)-mediated degradation of p27/p21)
Followed by: step 6, step 10
Leads on, in another pathway, to: Association of Cyclin A:Cdk2 with Cdh1 (in Regulation of APC/C activators between G1/S and early anaphase); CDKN1A (p21) prevents association of Cyclin A:Cdk2 with Cdh1 (in Senescence-Associated Secretory Phenotype (SASP))

(6) Phosphorylation of proteins involved in the G1/S transition by Cyclin A:Cdk2
ATP + FZR1,p-S795-RB1 → p-FZR1,p-RB1 + ADP
Location: nucleoplasm
Enzyme or catalyst: CCNA:p-T160-CDK2, cyclin-dependent protein serine/threonine kinase activity (EC 2.7.11.22)
Where:
  FZR1,p-S795-RB1 = any of FZR1, phospho-Rb1 {O-phospho-L-serine at 795}
  p-FZR1,p-RB1 = any of p-FZR1, phospho-Rb1 {O-phospho-L-serine at 795, O-phospho-L-serine at 230, O-phospho-L-serine at 249, O-phospho-L-threonine at 252, O-phospho-L-serine at 608, O-phospho-L-serine at 612, O-phospho-L-serine at 780, O-phospho-L-serine at 788, O-phospho-L-serine at 807, O-phospho-L-serine at 811, O-phospho-L-threonine at 356, O-phospho-L-threonine at 373, O-phospho-L-threonine at 821, O-phospho-L-threonine at 826}
  p-FZR1: with phosphorylated residue
References, PMID: 10323868, 10375532, 12730199, 16582612

(7) Translocation of p27 to the nucleoplasm
CDKN1B [cytosol] → CDKN1B [nucleoplasm]
References, PMID: 9632134
Followed by: step 9
Leads on, in another pathway, to: Inactivation of Cyclin E:Cdk2 complexes by p27/p21 (in TP53 Regulates Transcription of Genes Involved in G1 Cell Cycle Arrest)

(8) Translocation of p21 to the nucleus
A0A8I5ZZ18 [cytosol] → A0A8I5ZZ18 [nucleoplasm]
References, PMID: 9632134
Followed by: step 9
Leads on, in another pathway, to: Inactivation of Cyclin E:Cdk2 complexes by p27/p21 (in TP53 Regulates Transcription of Genes Involved in G1 Cell Cycle Arrest)

(9) Inactivation of Cyclin A:Cdk2 complexes by p27/p21
CCNA:CDK2 + p21,p27 → Cyclin A:Cdk2:p21/p27 complex
Location: nucleoplasm
Enzyme or catalyst: p21,p27, cyclin-dependent protein serine/threonine kinase inhibitor activity
Where:
  p21,p27 = any of A0A8I5ZZ18, CDKN1B
  Cyclin A:Cdk2:p21/p27 complex = complex of CCNA:CDK2, p21,p27
References, PMID: 10323868, 8242751, 7624798
Followed by: step 10
Leads on, in another pathway, to: Cyclin E/A:Cdk2-mediated phosphorylation of p27/p21 (in SCF(Skp2)-mediated degradation of p27/p21); CDKN1A (p21) prevents association of Cyclin A:Cdk2 with Cdh1 (in Senescence-Associated Secretory Phenotype (SASP))

(10) Cyclin A:Cdk2 mediated phosphorylation of p27/p21
ATP + Cyclin A:Cdk2:p21/p27 complex → Cyclin A:Cdk2:phospho-p27/p21 complex + ADP
Location: nucleoplasm
Enzyme or catalyst: Cyclin A:Cdk2:p21/p27 complex, cyclin-dependent protein serine/threonine kinase activity (EC 2.7.11.22)
Where:
  Cyclin A:Cdk2:phospho-p27/p21 complex = complex of CCNA:CDK2, phospho-p27/p21
  phospho-p27/p21 = any of phospho-Cdkn1b {O-phospho-L-threonine at 187}, p-S130-CDKN1A homologue A0A8I5ZZ18
  p-S130-CDKN1A homologue A0A8I5ZZ18: with O-phospho-L-serine at 130
References, PMID: 11231585, 10323868

(11) AKT phosphorylates p21Cip1 and p27Kip1
ATP + p21,p27 → p-T-CDKN1A/B + ADP
Location: cytosol
Enzyme or catalyst: Active AKT, protein serine/threonine kinase activity (active unit: Active AKT) (EC 2.7.11.-)
Where:
  p-T-CDKN1A/B = any of p-T145-CDKN1A homologue A0A8I5ZZ18, phospho-Cdkn1b {O-phospho-L-threonine at 157}
  p-T145-CDKN1A homologue A0A8I5ZZ18: with O-phospho-L-threonine at 145
  Active AKT = any of p-T308,S473-AKT1 (Akt1), Phospho-Akt2, Phospho-Akt3
  p-T308,S473-AKT1 (Akt1): with O-phospho-L-threonine at 308, O-phospho-L-serine at 473
  Phospho-Akt2: with O-phospho-L-threonine at 309, O-phospho-L-serine at 474
  Phospho-Akt3: with O-phospho-L-threonine at 305, O-phospho-L-serine at 472
References, PMID: 11231573, 12244303

Participating genes (sub-pathways included) (61): A0A8I5ZNE7, A0A8I5ZZ18, Adrm1, Akt1, Akt2, Akt3, B2GUZ0, Cables1, Ccna1, Ccna2, Ccnd1, Ccne1, Ccne2, Ccnh, Cdc25a, Cdc25b, Cdk2, Cdk4, Cdk7, Cdkn1b, Cks1b, Cul1, Fzr1, Mnat1, Psma1, Psma2, Psma3, Psma4, Psma5, Psma6, Psma7, Psmb1, Psmb2, Psmb3, Psmb4, Psmb5, Psmb6, Psmb6l1, Psmb7, Psmc1, Psmc2, Psmc3, Psmc4, Psmc5, Psmd1, Psmd11, Psmd12, Psmd13, Psmd2, Psmd6, Psmd7, Psmd8, Ptk6, Q4V8E2, Rb1, Rps27a, Skp1, Uba52, Ubb, Ubc, Wee1